Organism: Rattus norvegicus (translated from human by orthology)

Regulation collected from pathway and interaction resources:
- Phosphorylation at Thr695 by Prkca [PhosphoSite, SIGNOR; PMID 10823959]
- Phosphorylation at Thr871 by Camk2a [PhosphoSite]

Target: Grm1
Identifier: P23385
Protein name: Metabotropic glutamate receptor 1